Reactions with no subsystem in Labilibacter marinus Y11
Subsystem of EMBL GEMs Labilibacter marinus Y11, a genome-scale metabolic model of Labilibacter marinus Y11. It holds 19 reactions and 19 genes.

1. Alcohol dehydrogenase (ethanol, NADP) (ALCD2yi), EC 1.1.1.71
   Acetaldehyde + H+ + Nicotinamide adenine dinucleotide phosphate - reduced -> Ethanol + Nicotinamide adenine dinucleotide phosphate  (cytosol)
   Genes: WP_075590915.1

2. Alcohol dehydrogenase (propanol) (ALCD3), EC 1.1.1.202
   Nicotinamide adenine dinucleotide + 1-Propanol <-> H+ + Nicotinamide adenine dinucleotide - reduced + Propanal  (cytosol)
   Genes: WP_066632578.1 or WP_066633289.1

3. Cysteine transaminase irreversible (CYSTAi), EC 2.6.1.3
   L-Glutamate + Mercaptopyruvate -> 2-Oxoglutarate + L-Cysteine  (cytosol)

4. Biomass reaction (Growth)
   0.000215957 10-Formyltetrahydrofolate + 0.497466 L-Alanine + 0.000215957 S-Adenosyl-L-methionine + 0.286451 L-Arginine + 0.233442 L-Asparagine + 0.233442 L-Aspartate + 52.4155 ATP + 0.00504062 Calcium + 0.00504062 Chloride + 0.000557809 Coenzyme A + 9.68419e-05 Co2+ + 0.129292 CTP + 0.000686609 Cu2+ + 0.0886878 L-Cysteine + 0.0253397 DATP + 0.0261638 DCTP + 0.0261638 DGTP + 0.0253397 DTTP + 0.000215957 Flavin adenine dinucleotide oxidized + 0.00650293 Fe2+ + 0.00756142 Fe3+ + 0.254849 L-Glutamine + 0.254849 L-Glutamate + 0.59329 Glycine + 0.208303 GTP + 47.0666 H2O + 0.0917461 L-Histidine + 0.281354 L-Isoleucine + 0.189029 Potassium + 0.436303 L-Leucine + 0.332324 L-Lysine + 0.148832 L-Methionine + 0.00840103 Magnesium + 0.000215957 5,10-Methylenetetrahydrofolate + 0.000669178 Mn2+ + 9.68419e-05 Menaquinol 8 + 0.00177318 Nicotinamide adenine dinucleotide + 0.000432883 Nicotinamide adenine dinucleotide phosphate + 0.179414 L-Phenylalanine + 0.214074 L-Proline + 0.000215957 Pyridoxal 5'-phosphate + 0.000215957 Riboflavin + 0.208977 L-Serine + 0.004201 Sulfate + 0.000215957 5,6,7,8-Tetrahydrofolate + 0.000215957 Thiamine diphosphate + 0.245675 L-Threonine + 0.0550478 L-Tryptophan + 0.133541 L-Tyrosine + 0.0968419 Undecaprenyl-diphospho-N-acetylmuramoyl-(N-acetylglucosamine)-L-ala-D-glu-meso-2,6-diaminopimeloyl-D-ala-D-ala + 0.139553 UTP + 0.409798 L-Valine + 0.000330231 Zinc -> 52.2462 ADP + 52.2462 H+ + 52.242 Phosphate + 0.749462 Diphosphate  (cytosol)

5. 3 hydroxyacyl CoA dehydratase  3 hydroxydodecanoyl CoA (ECOAH5_2)
   (S)-3-Hydroxydodecanoyl-CoA <-> H2O + Trans Dodec 2 enoyl CoA  (cytosol)
   Genes: WP_066631465.1

6. Flavodoxin reductase (NADPH) (FLDR), EC 1.19.1.1, 1.19.1.
   H+ + Nicotinamide adenine dinucleotide phosphate - reduced + Flavodoxin (oxidized) - obsolete -> Nicotinamide adenine dinucleotide phosphate + Flavodoxin (reduced) - obsolete  (cytosol)
   Genes: WP_066628331.1 and WP_075591585.1

7. Glutathione peroxidase (GTHPe_1)
   Oxidized glutathione + 2 H2O <-> 2 Reduced glutathione + Hydrogen peroxide  (extracellular space)
   Genes: WP_066632057.1

8. 3 hydroxyacyl CoA dehydrogenase  acetoacetyl CoA (HACD1_2)
   Acetoacetyl-CoA + H+ + Nicotinamide adenine dinucleotide - reduced <-> Nicotinamide adenine dinucleotide + S 3 Hydroxybutyryl CoA  (cytosol)

9. 3 hydroxyacyl CoA dehydratase  3 hydroxybutanoyl CoA (ECOAH1_2)
   S 3 Hydroxybutyryl CoA <-> Crotonoyl-CoA + H2O  (cytosol)
   Genes: WP_066631465.1

10. Acetohydroxy acid isomeroreductase (KARA1i), EC 1.1.1.86
   (S)-2-Acetolactate + H+ + Nicotinamide adenine dinucleotide phosphate - reduced -> (R)-2,3-Dihydroxy-3-methylbutanoate + Nicotinamide adenine dinucleotide phosphate  (cytosol)
   Genes: WP_066630155.1

11. Phosphoglycerate kinase (PGK_1)
   3-Phospho-D-glyceroyl phosphate + ADP <-> 3-Phospho-D-glycerate + ATP  (cytosol)
   Genes: WP_075591500.1

12. Phosphoglycerate mutase (PGM_1), EC 5.4.2.12
   3-Phospho-D-glycerate <-> D-Glycerate 2-phosphate  (cytosol)
   Genes: WP_066628367.1 or WP_083631342.1

13. Xylose isomerase (XYLI2i), EC 5.3.1.5
   D-Fructose -> D-Glucose  (cytosol)
   Genes: WP_066633465.1

14. Acetaldehyde:ferredoxin oxidoreductase (AOR_CL)
   Acetaldehyde + H2O + Ferredoxin (oxidized form 4:2) -> Acetate + 3 H+ + Ferredoxin (reduced form 4:2)  (cytosol)
   Genes: WP_066627735.1

15. Ferredoxin : nadp reductase (FRNDPR2r_1)
   H+ + Nicotinamide adenine dinucleotide - reduced + 2 Nicotinamide adenine dinucleotide phosphate + Ferredoxin (reduced form 4:2) -> Nicotinamide adenine dinucleotide + 2 Nicotinamide adenine dinucleotide phosphate - reduced + Ferredoxin (oxidized form 4:2)  (cytosol)
   Genes: WP_075590789.1

16. Pyruvate synthase (POR_2)
   Coenzyme A + Pyruvate + Ferredoxin (oxidized form 4:2) <-> Acetyl-CoA + CO2 + H+ + Ferredoxin (reduced form 4:2)  (cytosol)
   Genes: WP_075591535.1

17. Hydroxymethylglutaryl CoA synthase (ir) (HMGCOASi), EC 2.3.3.10
   Acetoacetyl-CoA + Acetyl-CoA + H2O -> Coenzyme A + H+ + Hydroxymethylglutaryl CoA  (cytosol)

18. Hydroxymethylglutaryl CoA reductase (ir) (HMGCOARi), EC 1.1.1.34
   2 H+ + 2 Nicotinamide adenine dinucleotide phosphate - reduced + Hydroxymethylglutaryl CoA -> Coenzyme A + 2 Nicotinamide adenine dinucleotide phosphate + R Mevalonate  (cytosol)
   Genes: WP_075589691.1

19. Nitrogenase (NIT1b_1)
   16 ATP + 16 H2O + 4 Ferredoxin (reduced form 4:2) + Nitrogen -> 16 ADP + 6 H+ + H2 + 2 Ammonium + 16 Phosphate + 4 Ferredoxin (oxidized form 4:2)  (cytosol)
   Genes: WP_075591429.1 and WP_075591430.1 and WP_075591433.1

Genes: WP_075590915.1, WP_066632578.1, WP_066633289.1, WP_066627735.1, WP_066631465.1, WP_066628331.1, WP_075591585.1, WP_075590789.1, WP_066632057.1, WP_075589691.1, WP_066630155.1, WP_075591429.1, WP_075591430.1, WP_075591433.1, WP_075591500.1, WP_066628367.1, WP_083631342.1, WP_075591535.1, WP_066633465.1